Organism: Noviherbaspirillum denitrificans. Proteins placed by automatic annotation (unreviewed entries).

Sub-pathway: AMP from IMP
Step 1 of 2: adenylosuccinate synthase (EC 6.3.4.4). Genes: purA (AYR66_16750, A0A254TDZ1)
  IMP + L-aspartate + GTP = N(6)-(1,2-dicarboxyethyl)-AMP + GDP + phosphate + 2 H(+) [RHEA:15753]
Step 2 of 2: adenylosuccinate lyase (EC 4.3.2.2). Genes: AYR66_12685 (A0A254TI27)
  N(6)-(1,2-dicarboxyethyl)-AMP = fumarate + AMP [RHEA:16853]
  (2S)-2-[5-amino-1-(5-phospho-beta-D-ribosyl)imidazole-4-carboxamido]succinate = 5-amino-1-(5-phospho-beta-D-ribosyl)imidazole-4-carboxamide + fumarate [RHEA:23920]

Pathway: AMP biosynthesis via de novo pathway (purine metabolism) in Noviherbaspirillum denitrificans.
